Vitamin B6 metabolism in Eggerthella lenta CC75D52
Subsystem of AGORA2 Eggerthella lenta CC75D52, a genome-scale metabolic model of Eggerthella lenta CC75D52, version 2.01. It holds 7 reactions and 14 genes.

1. Erythrose 4-phosphate dehydrogenase, EC 1.2.1.72
   D-Erythrose 4-phosphate + H2O + NAD+ <-> 4-Phospho-D-erythronate + 2 H+ + NADH  (cytosol)
   Genes: Eggerthella_lenta_CC75D52.CDS.1910_CDS or Eggerthella_lenta_CC75D52.CDS.1910

2. Pyridoxine biosynthesis glutamine amidotransferase, EC 2.4.2.-
   Glyceraldehyde 3-phosphate + L-glutamine + D-ribulose 5-phosphate(2-) -> L-glutamate + 3 H2O + H+ + phosphate + Pyridoxal 5-phosphate  (cytosol)
   Genes: (Eggerthella_lenta_CC75D52.CDS.2477 or Eggerthella_lenta_CC75D52.CDS.2477_CDS) or (Eggerthella_lenta_CC75D52.CDS.2476 or Eggerthella_lenta_CC75D52.CDS.2476_CDS)

3. O-Phospho-4-hydroxy-L-threonine:2-oxoglutarate aminotransferase, EC 2.6.1.52
   L-glutamate + 2-Oxo-3-hydroxy-4-phosphobutanoate <-> 2-Oxoglutarate + O-Phospho-4-hydroxy-L-threonine  (cytosol)
   Genes: Eggerthella_lenta_CC75D52.CDS.636 or Eggerthella_lenta_CC75D52.CDS.636_CDS

4. 4-Hydroxy-L-threonine synthase, EC 4.2.3.1
   H2O + O-Phospho-4-hydroxy-L-threonine -> 4-Hydroxy-L-threonine + phosphate  (cytosol)
   Genes: Eggerthella_lenta_CC75D52.CDS.2288 or Eggerthella_lenta_CC75D52.CDS.2288_CDS

5. Pyridoxamine Kinase, EC 2.7.1.35
   ATP + Pyridoxamine -> ADP + H+ + Pyridoxamine 5-phosphate  (cytosol)
   Genes: (Eggerthella_lenta_CC75D52.CDS.1309 or Eggerthella_lenta_CC75D52.CDS.1309_CDS) or (Eggerthella_lenta_CC75D52.CDS.779 or Eggerthella_lenta_CC75D52.CDS.779_CDS)

6. Pyridoxal Kinase, EC 2.7.1.35
   ATP + Pyridoxal -> ADP + H+ + Pyridoxal 5-phosphate  (cytosol)
   Genes: (Eggerthella_lenta_CC75D52.CDS.1309_CDS or Eggerthella_lenta_CC75D52.CDS.1309) or (Eggerthella_lenta_CC75D52.CDS.779 or Eggerthella_lenta_CC75D52.CDS.779_CDS)

7. Pyridoxine Kinase, EC 2.7.1.35
   ATP + Pyridoxine -> ADP + H+ + Pyridoxine 5-phosphate  (cytosol)
   Genes: (Eggerthella_lenta_CC75D52.CDS.1309 or Eggerthella_lenta_CC75D52.CDS.1309_CDS) or (Eggerthella_lenta_CC75D52.CDS.779 or Eggerthella_lenta_CC75D52.CDS.779_CDS)

Genes: Eggerthella_lenta_CC75D52.CDS.2288, Eggerthella_lenta_CC75D52.CDS.2288_CDS, Eggerthella_lenta_CC75D52.CDS.1910_CDS, Eggerthella_lenta_CC75D52.CDS.1910, Eggerthella_lenta_CC75D52.CDS.636, Eggerthella_lenta_CC75D52.CDS.636_CDS, Eggerthella_lenta_CC75D52.CDS.2477, Eggerthella_lenta_CC75D52.CDS.2477_CDS, Eggerthella_lenta_CC75D52.CDS.2476, Eggerthella_lenta_CC75D52.CDS.2476_CDS, Eggerthella_lenta_CC75D52.CDS.1309, Eggerthella_lenta_CC75D52.CDS.1309_CDS, Eggerthella_lenta_CC75D52.CDS.779, Eggerthella_lenta_CC75D52.CDS.779_CDS